Organism: Nocardia nova. Proteins placed by automatic annotation (unreviewed entries).

Sub-pathway: D-glyceraldehyde 3-phosphate and acetaldehyde from 2-deoxy-alpha-D-ribose 1-phosphate
Step 2 of 2: deoxyribose-phosphate aldolase (EC 4.1.2.4). Genes: deoC (C5F51_25660, A0A2S6A0H2)
  2-deoxy-D-ribose 5-phosphate = D-glyceraldehyde 3-phosphate + acetaldehyde [RHEA:12821]

Pathway: 2-deoxy-D-ribose 1-phosphate degradation (carbohydrate degradation) in Nocardia nova.
